Lipid metabolism > glycerolipid synthesis > cardiolipin > cardiolipin deacylase
Arabidopsis thaliana, MapMan bin assignment (Mercator4 X4, Ensembl Plants 39)

Identifier: 5.2.7.2
Parent bin: Lipid metabolism > glycerolipid synthesis > cardiolipin

Genes assigned to this bin (1):
- AT4G24160 (alpha/beta-Hydrolases superfamily protein)
